A KEGG organism pathway
Organism: Sorex araneus (European shrew) (Eukaryotes > Animals > Mammals > Eulipotyphla)
Derived from the reference map by orthology, which does not show that the pathway is active here.

## Reaction sequence 1
Step 1: 3-Phospho-D-glycerate <=> 3-Phosphonooxypyruvate. 3-Phospho-D-glycerate + NAD+ <=> 3-Phosphonooxypyruvate + NADH + H+ (R01513, EC 1.1.1.95). Catalysed by D-3-phosphoglycerate dehydrogenase / 2-oxoglutarate reductase: PHGDH (101540681).
Step 2: 3-Phosphonooxypyruvate <=> O-Phospho-L-serine. O-Phospho-L-serine + 2-Oxoglutarate <=> 3-Phosphonooxypyruvate + L-Glutamate (R04173, EC 2.6.1.52). Catalysed by phosphoserine aminotransferase: PSAT1 (101558079).
Step 3: O-Phospho-L-serine => L-Serine. O-Phospho-L-serine + H2O <=> L-Serine + Orthophosphate (R00582, EC 3.1.3.3). Catalysed by phosphoserine phosphatase: PSPH (101552660).

## Reaction sequence 2
Step 1: Choline => Betaine aldehyde. Choline + Acceptor <=> Betaine aldehyde + Reduced acceptor (R01025, EC 1.1.99.1). Catalysed by choline dehydrogenase: CHDH (101546045).
Step 2: Betaine aldehyde => Betaine. Betaine aldehyde + NAD+ + H2O <=> Betaine + NADH + 2 H+ (R02565, EC 1.2.1.8). Catalysed by aldehyde dehydrogenase family 7 member A1: ALDH7A1 (101547156). Alternatively: Betaine aldehyde + NADP+ + H2O <=> Betaine + NADPH + 2 H+ (R02566, EC 1.2.1.8). Catalysed by aldehyde dehydrogenase family 7 member A1: ALDH7A1.

## Reaction sequence 3
Step 1: Glycine + Lipoylprotein <=> [Protein]-S8-aminomethyldihydrolipoyllysine + CO2 (R03425, EC 1.4.4.2). Catalysed by glycine cleavage system P protein (glycine dehydrogenase): GLDC (101541653).
Step 2: [Protein]-S8-aminomethyldihydrolipoyllysine + Tetrahydrofolate <=> Dihydrolipoylprotein + 5,10-Methylenetetrahydrofolate + Ammonia (R04125, EC 2.1.2.10). Catalysed by glycine cleavage system T protein (aminomethyltransferase): AMT (101543328), 101546519, 101557801.
Step 3: Dihydrolipoylprotein => Lipoylprotein. Dihydrolipoylprotein + NAD+ <=> Lipoylprotein + NADH + H+ (R03815, EC 1.8.1.4). Catalysed by dihydrolipoyl dehydrogenase: DLD (101536991).
Step 4: From the substrate of step 2: Glycine + Tetrahydrofolate => Ammonia + 5,10-Methylenetetrahydrofolate. Glycine + Tetrahydrofolate + NAD+ <=> 5,10-Methylenetetrahydrofolate + Ammonia + CO2 + NADH + H+ (R01221, EC 1.4.1.27). Catalysed by glycine cleavage system P protein (glycine dehydrogenase): GLDC; dihydrolipoyl dehydrogenase: DLD; glycine cleavage system T protein (aminomethyltransferase): AMT, 101546519, 101557801; glycine cleavage system H protein: GCSH (101555161).

## Reaction sequence 4
Step 1: Betaine => N,N-Dimethylglycine. Betaine + L-Homocysteine <=> N,N-Dimethylglycine + L-Methionine (R02821, EC 2.1.1.5). Catalysed by betaine-homocysteine S-methyltransferase: BHMT (101541457).
Step 2: N,N-Dimethylglycine => Sarcosine. N,N-Dimethylglycine + Tetrahydrofolate + Electron-transferring flavoprotein <=> Sarcosine + 5,10-Methylenetetrahydrofolate + Reduced electron-transferring flavoprotein (R01565, EC 1.5.8.4). Catalysed by dimethylglycine dehydrogenase: DMGDH (101540926).
Step 3: Sarcosine => Glycine. Sarcosine + Tetrahydrofolate + Electron-transferring flavoprotein <=> Glycine + 5,10-Methylenetetrahydrofolate + Reduced electron-transferring flavoprotein (R00611, EC 1.5.8.3). Catalysed by sarcosine dehydrogenase: SARDH (101550003).

## Reaction sequence 5
Step 1: L-Serine + L-Homocysteine => L-Cystathionine. L-Serine + L-Homocysteine <=> L-Cystathionine + H2O (R01290, EC 4.2.1.22). Catalysed by cystathionine beta-synthase: CBS (101543192).
Step 2: L-Cystathionine <=> L-Cysteine. L-Cystathionine + H2O <=> L-Cysteine + Ammonia + 2-Oxobutanoate (R01001, EC 4.4.1.1). Catalysed by cystathionine gamma-lyase: CTH (101537910).

## Reaction sequence 6
Step 1: L-Arginine => Guanidinoacetate. L-Arginine + Glycine <=> L-Ornithine + Guanidinoacetate (R00565, EC 2.1.4.1). Catalysed by glycine amidinotransferase: GATM (101545750).
Step 2: Guanidinoacetate => Creatine. S-Adenosyl-L-methionine + Guanidinoacetate <=> S-Adenosyl-L-homocysteine + Creatine (R01883, EC 2.1.1.2). Catalysed by guanidinoacetate N-methyltransferase: GAMT (101539449).
Step 3: Creatine => Phosphocreatine. ATP + Creatine <=> ADP + Phosphocreatine (R01881, EC 2.7.3.2). Catalysed by creatine kinase: 101540387, CKMT2 (101547249); creatine kinase M-type: CKM (101539584).
Step 4: Phosphocreatine => Creatinine. Phosphocreatine <=> Creatinine + Orthophosphate (R07420). Non-enzymatic.

## Further reactions
- Sarcosine => Glycine. Sarcosine + H2O + Oxygen <=> Glycine + Formaldehyde + Hydrogen peroxide (R00610, EC 1.5.3.1). Catalysed by sarcosine oxidase / L-pipecolate oxidase: PIPOX (101544862).
- Glycine <=> L-Serine. 5,10-Methylenetetrahydrofolate + Glycine + H2O <=> Tetrahydrofolate + L-Serine (R00945, EC 2.1.2.1). Catalysed by glycine hydroxymethyltransferase: SHMT1 (101539005), SHMT2 (101554184).
- L-Serine => Pyruvate. L-Serine <=> Pyruvate + Ammonia (R00220, EC 4.3.1.17, 4.3.1.19). Catalysed by L-serine/L-threonine ammonia-lyase: SDS (101555473), SDSL (101555736).
- Glycine => Glyoxylate. Glycine + H2O + Oxygen <=> Glyoxylate + Ammonia + Hydrogen peroxide (R00366, EC 1.4.3.3). Catalysed by D-amino-acid oxidase: DAO (101545597).
- Glycine <=> Sarcosine. S-Adenosyl-L-methionine + Glycine <=> S-Adenosyl-L-homocysteine + Sarcosine (R00367, EC 2.1.1.20). Catalysed by glycine N-methyltransferase: GNMT (101543105).
- Glycine <=> L-2-Amino-3-oxobutanoic acid. Acetyl-CoA + Glycine <=> CoA + L-2-Amino-3-oxobutanoic acid (R00371, EC 2.3.1.29). Catalysed by glycine C-acetyltransferase: GCAT (101543309).
- Aminoacetone => Methylglyoxal. Aminoacetone + H2O + Oxygen <=> Methylglyoxal + Ammonia + Hydrogen peroxide (R02529, EC 1.4.3.21, 1.4.3.4). Catalysed by monoamine oxidase: MAOB (101550000), MAOA (101550251); primary-amine oxidase: AOC2 (101558967), AOC3 (101559402).
- Glycine <=> Glyoxylate. Glycine + 2-Oxoglutarate <=> Glyoxylate + L-Glutamate (R00372, EC 2.6.1.44). Catalysed by alanine-glyoxylate transaminase / (R)-3-amino-2-methylpropionate-pyruvate transaminase: AGXT2 (101546708); alanine-glyoxylate transaminase / serine-glyoxylate transaminase / serine-pyruvate transaminase: AGXT (101543530).
- Glycine => 5-Aminolevulinate. Succinyl-CoA + Glycine <=> 5-Aminolevulinate + CoA + CO2 (R00830, EC 2.3.1.37). Catalysed by 5-aminolevulinate synthase: ALAS1 (101552832), ALAS2 (101557694).
- L-Threonine => 2-Oxobutanoate. L-Threonine <=> 2-Oxobutanoate + Ammonia (R00996, EC 4.3.1.19). Catalysed by L-serine/L-threonine ammonia-lyase: SDS, SDSL.
- L-Threonine => L-2-Amino-3-oxobutanoic acid. L-Threonine + NAD+ <=> L-2-Amino-3-oxobutanoic acid + NADH + H+ (R01465, EC 1.1.1.103). Catalysed by threonine 3-dehydrogenase: 101550091.
- L-Serine <=> Hydroxypyruvate. L-Serine + Pyruvate <=> Hydroxypyruvate + L-Alanine (R00585, EC 2.6.1.51). Catalysed by alanine-glyoxylate transaminase / serine-glyoxylate transaminase / serine-pyruvate transaminase: AGXT.
- L-Serine <=> Glycine. L-Serine + Glyoxylate <=> Hydroxypyruvate + Glycine (R00588, EC 2.6.1.45). Catalysed by alanine-glyoxylate transaminase / serine-glyoxylate transaminase / serine-pyruvate transaminase: AGXT.
- L-Serine <=> D-Serine (R00589, EC 5.1.1.18). Catalysed by serine racemase: SRR (101541158).
- L-Serine => L-Cysteine. L-Serine + Hydrogen sulfide <=> L-Cysteine + H2O (R00891, EC 4.2.1.22). Catalysed by cystathionine beta-synthase: CBS.
- D-Glycerate <=> Hydroxypyruvate. D-Glycerate + NAD+ <=> Hydroxypyruvate + NADH + H+ (R01388, EC 1.1.1.81). Catalysed by glyoxylate/hydroxypyruvate reductase: GRHPR (101556393).
- D-Glycerate <=> Hydroxypyruvate. D-Glycerate + NADP+ <=> Hydroxypyruvate + NADPH + H+ (R01392, EC 1.1.1.79, 1.1.1.81). Catalysed by glyoxylate/hydroxypyruvate reductase: GRHPR.
- D-Glycerate => 2-Phospho-D-glycerate. D-Glycerate + ATP <=> 2-Phospho-D-glycerate + ADP (R08572, EC 2.7.1.165). Catalysed by glycerate 2-kinase: GLYCTK (101551590).
- 2-Phospho-D-glycerate <=> 3-Phospho-D-glycerate (R01518, EC 5.4.2.11). Catalysed by 2,3-bisphosphoglycerate-dependent phosphoglycerate mutase: PGAM1 (101550265), PGAM2 (101557516); bisphosphoglycerate/phosphoglycerate mutase: BPGM (101557521).

## Compounds on the reference map, across all species
CO2; Ammonia; Pyruvate; Glycine; Glyoxylate; L-Aspartate; L-Serine; L-Tryptophan; L-Cysteine; Tetrahydrofolate; 2-Oxobutanoate; Choline; 5,10-Methylenetetrahydrofolate; Hydroxypyruvate; L-Threonine; 3-Phospho-D-glycerate; Sarcosine; D-Glycerate; L-Homoserine; Creatine; 5-Aminolevulinate; L-Aspartate 4-semialdehyde; Methylglyoxal; Betaine aldehyde; Guanidinoacetate; 2-Phospho-D-glycerate; Betaine; D-Serine; 1,3-Diaminopropane; O-Phospho-L-serine; N,N-Dimethylglycine; O-Phospho-L-homoserine; [Protein]-S8-aminomethyldihydrolipoyllysine; Aminoacetone; Lipoylprotein; L-Cystathionine; Phosphatidylserine; Dihydrolipoylprotein; 4-Phospho-L-aspartate; (R)-1-Aminopropan-2-ol; 3-Phosphonooxypyruvate; L-2,4-Diaminobutanoate; L-2-Amino-3-oxobutanoic acid; L-Allothreonine; Ectoine; N(gamma)-Acetyldiaminobutyrate; 5-Hydroxyectoine; N(alpha)-Acetyl-L-2,4-diaminobutyrate

This pathway is Glycine, serine and threonine metabolism - Sorex araneus (European shrew).
KEGG pathway sara00260
Class: Metabolism > Amino acid metabolism

Serine is derived from 3-phospho-D-glycerate, an intermediate of glycolysis, and glycine is derived from serine. Threonine is an essential amino acid, which animals cannot synthesize. In bacteria and plants, threonine is derived from aspartate.

## Modules complete in this genome
- Serine biosynthesis, glycerate-3P => serine (M00020)
- Cysteine biosynthesis, homocysteine + serine => cysteine (M00338)
- Creatine pathway (M00047)
- Betaine biosynthesis, choline => betaine (M00555)
- Glycine cleavage system (M00621)
- Betaine metabolism, animals, betaine => glycine (M00974)

## Related pathways
- Glycolysis / Gluconeogenesis; Citrate cycle (TCA cycle); Purine metabolism; Alanine, aspartate and glutamate metabolism; Cysteine and methionine metabolism; Valine, leucine and isoleucine biosynthesis; Arginine and proline metabolism; D-Amino acid metabolism; Glycerophospholipid metabolism; Sphingolipid metabolism; Pyruvate metabolism; Glyoxylate and dicarboxylate metabolism; Propanoate metabolism; Porphyrin metabolism; Sulfur metabolism
